Protein biosynthesis > translation elongation > eEF2 mRNA-translocation factor activity
Eucalyptus grandis, MapMan bin assignment (PLAZA 5.0)

Identifier: 17.5.2
Parent bin: Protein biosynthesis > translation elongation
Child terms with annotated genes: Protein biosynthesis > translation elongation > eEF2 mRNA-translocation factor activity > mRNA-translocation factor (eEF2) (1); Protein biosynthesis > translation elongation > eEF2 mRNA-translocation factor activity > regulatory eEF2 diphthamide-modification (11)

Protein biosynthesis > translation elongation > eEF2 mRNA-translocation factor activity > mRNA-translocation factor (eEF2) (1):
- LOC104448675 (elongation factor 2)

Protein biosynthesis > translation elongation > eEF2 mRNA-translocation factor activity > regulatory eEF2 diphthamide-modification (11):
Eucgr.B02424, Eucgr.C01244, Eucgr.H00387, LOC104425564, LOC104432545, LOC104442691, LOC104446855, LOC104447908, LOC104448830, LOC104452750, LOC104456253
